Pathway: Phenylalanine, tyrosine and tryptophan biosynthesis - Trueperella bernardiae
KEGG pathway tber00400
Organism: Trueperella bernardiae (Prokaryotes > Bacteria > Actinomycetota > Trueperella)
Genes are placed on KEGG's reference pathway by orthology. The organism may not use every step.
Only part of this genome's gene assignments is listed here.
Class: Metabolism > Amino acid metabolism

Tryptophan biosynthesis, chorismate => tryptophan (module M00023, complete in this genome)
Step 1: Chorismate => Anthranilate. Chorismate + Ammonia <=> Anthranilate + Pyruvate + H2O (R00985, EC 4.1.3.27). Catalysed by anthranilate synthase component I: QPC17_05380. Alternatively: Chorismate + L-Glutamine <=> Anthranilate + Pyruvate + L-Glutamate (R00986, EC 4.1.3.27). Catalysed by anthranilate synthase component I: QPC17_05380.
Step 2: Anthranilate <=> N-(5-Phospho-D-ribosyl)anthranilate. N-(5-Phospho-D-ribosyl)anthranilate + Diphosphate <=> Anthranilate + 5-Phospho-alpha-D-ribose 1-diphosphate (R01073, EC 2.4.2.18). Catalysed by anthranilate phosphoribosyltransferase: trpD (QPC17_03800).
Step 3: N-(5-Phospho-D-ribosyl)anthranilate <=> 1-(2-Carboxyphenylamino)-1-deoxy-D-ribulose 5-phosphate (R03509, EC 5.3.1.24). Catalysed by phosphoribosyl isomerase A: priA (QPC17_05080).
Step 4: 1-(2-Carboxyphenylamino)-1-deoxy-D-ribulose 5-phosphate <=> Indoleglycerol phosphate. 1-(2-Carboxyphenylamino)-1-deoxy-D-ribulose 5-phosphate <=> Indoleglycerol phosphate + CO2 + H2O (R03508, EC 4.1.1.48). Catalysed by indole-3-glycerol phosphate synthase: trpC (QPC17_04565).
Step 5: Indoleglycerol phosphate <=> L-Tryptophan. L-Serine + Indoleglycerol phosphate <=> L-Tryptophan + D-Glyceraldehyde 3-phosphate + H2O (R02722, EC 4.2.1.20). Catalysed by tryptophan synthase alpha chain: trpA (QPC17_04555); tryptophan synthase beta chain: trpB (QPC17_04560).

Shikimate pathway, phosphoenolpyruvate + erythrose-4P => chorismate (module M00022, partly present)
Step 1: Phosphoenolpyruvate + D-Erythrose 4-phosphate => 2-Dehydro-3-deoxy-D-arabino-heptonate 7-phosphate. Phosphoenolpyruvate + D-Erythrose 4-phosphate + H2O <=> 2-Dehydro-3-deoxy-D-arabino-heptonate 7-phosphate + Orthophosphate (R01826, EC 2.5.1.54). Catalysed by 3-deoxy-7-phosphoheptulonate synthase: QPC17_03825.
Step 2: 2-Dehydro-3-deoxy-D-arabino-heptonate 7-phosphate => 3-Dehydroquinate. 2-Dehydro-3-deoxy-D-arabino-heptonate 7-phosphate <=> 3-Dehydroquinate + Orthophosphate (R03083, EC 4.2.3.4). Catalysed by shikimate kinase / 3-dehydroquinate synthase: aroB (QPC17_04205).
Step 3: 3-Dehydroquinate <=> 3-Dehydroshikimate. 3-Dehydroquinate <=> 3-Dehydroshikimate + H2O (R03084, EC 4.2.1.10). Catalysed by 3-dehydroquinate dehydratase I: aroD (QPC17_09510).
Step 4: 3-Dehydroshikimate <=> Shikimate. Reaction R02413.
Step 5: Shikimate => Shikimate 3-phosphate. ATP + Shikimate <=> ADP + Shikimate 3-phosphate (R02412, EC 2.7.1.71). Catalysed by shikimate kinase: QPC17_04210; shikimate kinase / 3-dehydroquinate synthase: aroB.
Step 6: Shikimate 3-phosphate <=> 5-O-(1-Carboxyvinyl)-3-phosphoshikimate. Phosphoenolpyruvate + Shikimate 3-phosphate <=> Orthophosphate + 5-O-(1-Carboxyvinyl)-3-phosphoshikimate (R03460, EC 2.5.1.19). Catalysed by 3-phosphoshikimate 1-carboxyvinyltransferase: aroA (QPC17_06955).
Step 7: 5-O-(1-Carboxyvinyl)-3-phosphoshikimate => Chorismate. 5-O-(1-Carboxyvinyl)-3-phosphoshikimate <=> Chorismate + Orthophosphate (R01714, EC 4.2.3.5). Catalysed by chorismate synthase: aroC (QPC17_04200).

Further reactions
- Prephenate => Phenylpyruvate. Prephenate <=> Phenylpyruvate + H2O + CO2 (R01373, EC 4.2.1.51). Catalysed by prephenate dehydratase: pheA (QPC17_08525).
- Phenylpyruvate <=> L-Phenylalanine. L-Phenylalanine + 2-Oxoglutarate <=> Phenylpyruvate + L-Glutamate (R00694, EC 2.6.1.1, 2.6.1.9). Catalysed by aspartate aminotransferase: QPC17_01860; histidinol-phosphate aminotransferase: QPC17_05100, QPC17_09465.
- 3-(4-Hydroxyphenyl)pyruvate <=> L-Tyrosine. L-Tyrosine + 2-Oxoglutarate <=> 3-(4-Hydroxyphenyl)pyruvate + L-Glutamate (R00734, EC 2.6.1.1, 2.6.1.9). Catalysed by aspartate aminotransferase: QPC17_01860; histidinol-phosphate aminotransferase: QPC17_05100, QPC17_09465.
- L-Arogenate => L-Phenylalanine. L-Arogenate <=> L-Phenylalanine + H2O + CO2 (R00691, EC 4.2.1.51). Catalysed by prephenate dehydratase: pheA.
- Indoleglycerol phosphate <=> Indole. Indoleglycerol phosphate <=> Indole + D-Glyceraldehyde 3-phosphate (R02340, EC 4.2.1.20). Catalysed by tryptophan synthase alpha chain: trpA; tryptophan synthase beta chain: trpB.
- Indole => L-Tryptophan. L-Serine + Indole <=> L-Tryptophan + H2O (R00674, EC 4.2.1.20). Catalysed by tryptophan synthase alpha chain: trpA; tryptophan synthase beta chain: trpB.

Modules complete in this genome
- Tryptophan biosynthesis, chorismate => tryptophan (M00023)
